# External stimuli response > light > UV-A/blue light > zeitlupe-mediated photoperception > regulator protein (GIGANTEA)

Organism: Sorghum bicolor
Source: MapMan bin assignment (PLAZA 5.0)

Genes assigned to this bin (1):
- LOC110433900 (protein GIGANTEA)

Identifier: 26.1.2.3.2
Parent bin: External stimuli response > light > UV-A/blue light > zeitlupe-mediated photoperception
